Urate degradation in Catellatospora coxensis

Class: Purine metabolism. Proteins placed by automatic annotation (unreviewed entries).

Sub-pathway: (S)-allantoin from urate
Step 1 of 3: factor independent urate hydroxylase (EC 1.7.3.3). Genes: Cco03nite_37620 (A0A8J3KQ63)
  urate + O2 + H2O = 5-hydroxyisourate + H2O2 [RHEA:21368]
